Nitrate reduction (assimilation) in Halalkalibacter wakoensis JCM 9140

Class: Nitrogen metabolism. Proteins placed by automatic annotation (unreviewed entries).

Other members. Genes: JCM9140_1154 (W4PZP9), JCM9140_2463 (W4Q2Y5)
